MapMan bin: Coenzyme metabolism > tetrapyrrol biosynthesis > 5-aminolevulinic acid formation > glutamyl-tRNA reductase
Species: Aegilops tauschii
Database: MapMan bin assignment (PLAZA 5.0)
Identifier: 7.12.1.2
Parent bin: Coenzyme metabolism > tetrapyrrol biosynthesis > 5-aminolevulinic acid formation

Genes assigned to this bin (3):
- AET1Gv20141800
- AET1Gv20435400
- AET7Gv20318600
